# Vitamin B6 metabolism - Shigella sonnei Ss046
KEGG pathway ssn00750
Organism: Shigella sonnei Ss046 (Prokaryotes > Bacteria > Enterobacteria > Shigella)
Genes are placed on KEGG's reference pathway by orthology. The organism may not use every step.
Class: Metabolism > Metabolism of cofactors and vitamins

Pyridoxal phosphate biosynthesis, erythrose-4P => pyridoxal-P (module M00124, complete in this genome)
1) D-Erythrose 4-phosphate <=> 4-Phospho-D-erythronate. D-Erythrose 4-phosphate + NAD+ + H2O <=> 4-Phospho-D-erythronate + NADH + H+ (R01825, EC 1.2.1.72). Catalysed by D-erythrose 4-phosphate dehydrogenase: epd (SSON_3079).
2) 4-Phospho-D-erythronate <=> 2-Oxo-3-hydroxy-4-phosphobutanoate. 4-Phospho-D-erythronate + NAD+ <=> 2-Oxo-3-hydroxy-4-phosphobutanoate + NADH + H+ (R04210, EC 1.1.1.290). Catalysed by erythronate-4-phosphate dehydrogenase: pdxB (SSON_2378).
3) 2-Oxo-3-hydroxy-4-phosphobutanoate <=> O-Phospho-4-hydroxy-L-threonine. O-Phospho-4-hydroxy-L-threonine + 2-Oxoglutarate <=> 2-Oxo-3-hydroxy-4-phosphobutanoate + L-Glutamate (R05085, EC 2.6.1.52). Catalysed by phosphoserine aminotransferase: serC (SSON_0908).
4) O-Phospho-4-hydroxy-L-threonine => 2-Amino-3-oxo-4-phosphonooxybutyrate. O-Phospho-4-hydroxy-L-threonine + NAD+ <=> 2-Amino-3-oxo-4-phosphonooxybutyrate + NADH + H+ (R05681, EC 1.1.1.262). Catalysed by 4-hydroxythreonine-4-phosphate dehydrogenase: pdxA (SSON_0060).
5) 2-Amino-3-oxo-4-phosphonooxybutyrate => 3-Amino-2-oxopropyl phosphate. 2-Amino-3-oxo-4-phosphonooxybutyrate <=> 3-Amino-2-oxopropyl phosphate + CO2 (R07406, EC 1.1.1.262). Catalysed by 4-hydroxythreonine-4-phosphate dehydrogenase: pdxA.
6) 3-Amino-2-oxopropyl phosphate => Pyridoxine phosphate. 3-Amino-2-oxopropyl phosphate + 1-Deoxy-D-xylulose 5-phosphate <=> Pyridoxine phosphate + Orthophosphate + 2 H2O (R05838, EC 2.6.99.2). Catalysed by pyridoxine 5-phosphate synthase: pdxJ (SSON_2688).
7) Pyridoxine phosphate => Pyridoxal phosphate. Pyridoxine phosphate + Oxygen <=> Hydrogen peroxide + Pyridoxal phosphate (R00278, EC 1.4.3.5). Catalysed by pyridoxamine 5'-phosphate oxidase: pdxH (SSON_1518).

Further reactions
- O-Phospho-4-hydroxy-L-threonine => 4-Hydroxy-L-threonine. O-Phospho-4-hydroxy-L-threonine + H2O <=> 4-Hydroxy-L-threonine + Orthophosphate (R05086, EC 4.2.3.1). Catalysed by threonine synthase: thrC (SSON_0004).
- Pyridoxal => Pyridoxal phosphate. ATP + Pyridoxal <=> ADP + Pyridoxal phosphate (R00174, EC 2.7.1.35). Catalysed by pyridoxine kinase: pdxY (SSON_1520), pdxK (SSON_2508).
- Pyridoxine <=> Pyridoxal. Pyridoxine + Oxygen <=> Pyridoxal + Hydrogen peroxide (R01711, EC 1.4.3.5). Catalysed by pyridoxamine 5'-phosphate oxidase: pdxH.
- Pyridoxine => Pyridoxine phosphate. ATP + Pyridoxine <=> ADP + Pyridoxine phosphate (R01909, EC 2.7.1.35). Catalysed by pyridoxine kinase: pdxY, pdxK.
- Pyridoxamine phosphate => Pyridoxal phosphate. Pyridoxamine phosphate + H2O + Oxygen <=> Pyridoxal phosphate + Ammonia + Hydrogen peroxide (R00277, EC 1.4.3.5). Catalysed by pyridoxamine 5'-phosphate oxidase: pdxH.
- Pyridoxamine <=> Pyridoxal. Pyridoxamine + H2O + Oxygen <=> Pyridoxal + Ammonia + Hydrogen peroxide (R01710, EC 1.4.3.5). Catalysed by pyridoxamine 5'-phosphate oxidase: pdxH.
- Pyridoxamine => Pyridoxamine phosphate. ATP + Pyridoxamine <=> ADP + Pyridoxamine phosphate (R02493, EC 2.7.1.35). Catalysed by pyridoxine kinase: pdxY, pdxK.

Compounds on the reference map, across all species
Pyridoxal phosphate; L-Glutamine; D-Ribose 5-phosphate; D-Glyceraldehyde 3-phosphate; Succinate semialdehyde; Pyridoxal; Glycolaldehyde; D-Erythrose 4-phosphate; Pyridoxine; Pyridoxamine; Pyridoxine phosphate; Pyridoxamine phosphate; 4-Pyridoxate; 4-Pyridoxolactone; 2-(Acetamidomethylene)succinate; 3-Hydroxy-2-methylpyridine-5-carboxylate; 4-Phospho-D-erythronate; 2-(Hydroxymethyl)-4-oxobutanoate; 3-Hydroxy-2-methylpyridine-4,5-dicarboxylate; 2-(Hydroxymethyl)-3-(acetamidomethylene)succinate; 3-Hydroxy-4-hydroxymethyl-2-methylpyridine-5-carboxylate; 2-Methyl-3-hydroxy-5-formylpyridine-4-carboxylate; Isopyridoxal; 5-Pyridoxolactone; 2-Oxo-3-hydroxy-4-phosphobutanoate; O-Phospho-4-hydroxy-L-threonine; 4-Hydroxy-L-threonine; 2-Amino-3-oxo-4-phosphonooxybutyrate; 3-Amino-2-oxopropyl phosphate

Modules complete in this genome
- Pyridoxal phosphate biosynthesis, erythrose-4P => pyridoxal-P (M00124)

Related pathways
- Glycolysis / Gluconeogenesis; Pentose phosphate pathway; Glyoxylate and dicarboxylate metabolism; Butanoate metabolism; Thiamine metabolism
